Organism: Amanita thiersii Skay4041. Proteins placed by automatic annotation (unreviewed entries).

Sub-pathway: L-glutamate from 2-oxoglutarate and L-glutamine (NAD(+) route)
Step 1 of 1: glutamate synthase (NADH) (EC 1.4.1.14). Genes: AMATHDRAFT_146018 (A0A2A9NJ21)
  2 L-glutamate + NAD(+) = L-glutamine + 2-oxoglutarate + NADH + H(+) [RHEA:13753]

Pathway: L-glutamate biosynthesis via GLT pathway (amino-acid biosynthesis) in Amanita thiersii Skay4041.
